One subsystem of 1852367.3 (emmamglass/ProbioticsAndWomensHealth), a genome-scale metabolic model of Ihubacter massiliensis: 15 reactions and 33 genes.
The model file names no subsystems; reactions are grouped by the subsystem or pathway that their identifiers have in BiGG, VMH, KEGG or MetaCyc, so a group may be only a fragment of its pathway.
Identifiers like tjr:TherJR_0618 are KEGG genes, often of other species, which seem to stand in for this genome's matching genes.

reaction | equation | compartment | EC | gene rule | PMID
Propane-1,2-Diol Hydro-Lyase | (2S)-propane-1,2-diol → Propanal + H2O | cytosol | 4.2.1.28 | tjr:TherJR_0618 or gfe:Gferi_26025 or toc:Toce_0551 | -
Propane-1,3-diol:NAD+ 1-oxidoreductase | NADH + H+ + Propanal ⇌ Optal + NAD | cytosol | 1.1.1.1, 1.1.1.202 | amic:Ami3637_04500 or yel:LC20_02023 | -
Acetoacetyl-CoA:acetate CoA-transferase | Acetate + Acetoacetyl-CoA ⇌ Acetyl-CoA + Acetoacetate | cytosol | 2.8.3.-, 2.8.3.8 | amij:EQM06_12640 or cale:FDN13_06095 | -
Lactoyl-Coa:Propanoate Coa-Transferase | Lactoyl-CoA + Propionate ⇌ L-Lactate + Propionyl-CoA | cytosol | 2.8.3.-, 2.8.3.1 | pft:JBW_04124 or cls:CXIVA_25240 or obj:EIO64_09510 | -
2-Oxobutanoate formate lyase | CoA + 2-Oxobutyrate ⇌ Propionyl-CoA + Formate | cytosol | 2.3.1.-, 2.3.1.54 | dhy:DESAM_21113 or elim:B2M23_04510 or klw:DA718_17260 or pca:Pcar_1397 or cpro:CPRO_14450 or cazo:G3A45_10220 or amic:Ami3637_11955 or pace:A6070_02810 | -
2-oxobutanoate:ferredoxin 2-oxidoreductase (CoA-propanoylating) | CoA + 2-Oxobutyrate + 2 Oxidizedferredoxin ⇌ CO2 + H+ + Propionyl-CoA + 2 Reducedferredoxin | cytosol | 1.2.7.1, 1.2.7.2 | amic:Ami3637_14290 or amic:Ami3637_14275 or amic:Ami3637_14285 or amic:Ami3637_14280 | -
Propionyladenylate:Coa Propionyltransferase | CoA + Propionyladenylate ⇌ AMP + H+ + Propionyl-CoA | cytosol | 6.2.1.1, 6.2.1.17 | rch:RUM_09930 | -
PTAALT-RXN | Phosphate + Propionyl-CoA ⇌ Propionyl phosphate + CoA | cytosol | 2.3.1.-, 2.3.1.222, 2.3.1.8 | rtg:NCTC13098_06494 or amic:Ami3637_03385 or amij:EQM06_02120 | -
ATP:propanoate phosphotransferase | ATP + Propionate ⇌ ADP + Propionyl phosphate | cytosol | 2.7.2.1, 2.7.2.15 | amij:EQM06_05960 | -
Propanoate:CoA ligase (ADP-forming) | Propionate + ATP + CoA ⇌ ADP + Phosphate + Propionyl-CoA | cytosol | 6.2.1.13 | mez:Mtc_1391 | -
ATP:propanoate adenyltransferase | ATP + Propionate → Propionyladenylate + PPi | cytosol | 6.2.1.1, 6.2.1.17 | rch:RUM_09930 | -
Glycerone-Phosphate Phosphate-Lyase (Methylglyoxal-Forming) | Glycerone-phosphate → Phosphate + 2-Oxopropanal | cytosol | 4.2.3.3 | amij:EQM06_01290 | -
2-Hydroxybutyrate:NAD+ oxidoreductase | 2-Hydroxybutyrate + NAD ⇌ NADH + H+ + 2-Oxobutyrate | cytosol | 1.1.1.27 | tde:TDE0351 | -
2-Hydroxybutane-1,2,3-tricarboxylate hydro-lyase | 2-Methylcitrate ⇌ cis-2-Methylaconitate + H2O | cytosol | 4.2.1.79 | hme:HFX_5168 | -
Lactoyl-CoA hydro-lyase | Lactoyl-CoA ⇌ H2O + Acrylyl-CoA | cytosol | 4.2.1.54 | fnf:BSQ88_08505 or cbn:CbC4_1682 | -

Subsystem: Propanoate metabolism